Xylan Metabolism in Streptomyces vietnamensis GIM4 0001
Subsystem of EMBL GEMs Streptomyces vietnamensis GIM4 0001, a genome-scale metabolic model of Streptomyces vietnamensis GIM4 0001. It holds 6 reactions and 3 genes.
The model file names no subsystems; reactions are grouped by the subsystem or pathway that their identifiers have in BiGG, VMH, KEGG or MetaCyc, so a group may be only a fragment of its pathway.

reaction | equation | compartment | EC | gene rule | PMID
Alpha-glucuronidase, de-branching xylan | H2O + Xylan (4 backbone units, 1 glcur side chain) ⇌ D-Glucuronate + Xylotetraose | cytosol | - | - | -
Exo-xylosidase | 3 H2O + Xylotetraose ⇌ 4 D-Xylose | cytosol | - | WP_041129086.1 or WP_041132959.1 | -
Exo-xylosidase | 2 H2O + Xylotriose ⇌ 3 D-Xylose | cytosol | - | WP_041129086.1 or WP_041132959.1 | -
Exo-xylosidase | H2O + Xylobiose ⇌ 2 D-Xylose | cytosol | - | WP_041129086.1 or WP_041132959.1 | -
Xylanase (endo-acting) (extracellular) | H2O + Xylan (12 backbone units, 3 glcur side chain) → Xylan (4 backbone units, 1 glcur side chain) + Xylan (8 backbone units, 2 glcur side chain) | extracellular space | - | WP_041132965.1 | -
Xylanase (endo-acting) (extracellular) | H2O + Xylan (8 backbone units, 2 glcur side chain) → 2 Xylan (4 backbone units, 1 glcur side chain) | extracellular space | - | WP_041132965.1 | -

Genes: WP_041132965.1, WP_041129086.1, WP_041132959.1